Carbon fixation pathways in prokaryotes - Nocardioides euryhalodurans
KEGG pathway noy00720
Organism: Nocardioides euryhalodurans (Prokaryotes > Bacteria > Actinomycetota > Nocardioides)
Genes are placed on KEGG's reference pathway by orthology. The organism may not use every step.
Class: Metabolism > Energy metabolism

Carbon fixation is an important pathway for autotrophs living in various environments. Plants and cyanobacteria fix CO2 as organic compounds using solar energy mainly by the reductive pentose phosphate cycle (also called Calvin cycle, Calvin-Benson cycle, or Calvin-Benson-Bassham cycle). There are, at least, five additional carbon fixation pathways known to exist in autotrophic bacteria and archaea, which differ in reducing compounds, energy source, and oxygen sensitivity of enzymes. (i) The reductive citric acid cycle (Arnon-Buchanan cycle) is found in microaerophiles and anaerobes, such as green sulfur bacteria. In one complete turn of this cycle, four molecules of CO2 are fixed by the enzymes that are sensitive to oxygen, resulting in the production of one molecule of oxaloacetate, which is itself an intermediate of the cycle. (ii) The reductive acetyl-CoA pathway (Wood-Ljungdahl pathway) is found in strictly anaerobic bacteria and archaea (Proteobacteria, Planctomycetes, Spirochaetes, and Euryarchaeota), some of which are methane-forming. A bifunctional enzyme, carbon monoxide dehydrogenase/acetyl-CoA synthase, catalyzes the reactions from CO2 to CO and from CO2 to a methyl group, and then to generate acetyl-CoA. (iii) The 3-hydroxypropionate bicycle is found in some green non-sulphur bacteria of the family Chloroflexaceae. In one complete turn of this bicycle, three molecules of bicarbonate are converted into one molecule of pyruvate. In addition, this bicycle provides the secondary benefit of useful intermediates for biosynthesis: acetyl-CoA, glyoxylate, and succinyl-CoA. (iv) The hydroxypropionate-hydroxybutyrate cycle is found in aerobic Crenarchaeota, Acidianus, Metallosphaera, and Sulfolobales. Some of the intermediates and the carboxylation reactions are the same as in the 3-hydroxypropionate bicycle. One complete turn of this cycle generates two molecules of acetyl-CoA, one of which is reutilized in the the cycle and the other is removed for cell material biosynthesis. (v) The dicarboxylate-hydroxybutyrate cycle was named after its intermediates: succinate (a kind of dicarboxylate) and hydroxybutyrate. This cycle has been found only in Ignicoccus hospitals, a strictly anaerobic hyperthermophilic archaea. Recent genome study suggests that this cycle may exist in Desulfurococcales (to which Ignicoccus belongs) and Thermoproteales (a taxon close to the origin of archaea). The first half of the cycle, from acetyl-CoA to succinate-CoA, corresponds to the reductive citric acid cycle and the latter half of the cycle, from succinate-CoA to two molecules of acetyl-CoA, corresponds to the hydroxypropionate-hydroxybutyrate cycle.

Reductive citrate cycle (Arnon-Buchanan cycle) (module M00173, partly present):
(1) Acetyl-CoA => Pyruvate. 2 Reduced ferredoxin + Acetyl-CoA + CO2 + 2 H+ <=> 2 Oxidized ferredoxin + Pyruvate + CoA (R01196, EC 1.2.7.1, 1.2.7.11). Catalysed by pyruvate ferredoxin oxidoreductase alpha subunit: porA (EXE57_05535); pyruvate ferredoxin oxidoreductase beta subunit: EXE57_05540; pyruvate ferredoxin oxidoreductase gamma subunit: EXE57_05530; 2-oxoglutarate/2-oxoacid ferredoxin oxidoreductase subunit alpha: EXE57_09425; 2-oxoglutarate/2-oxoacid ferredoxin oxidoreductase subunit beta: EXE57_09430.
(2) Pyruvate => Phosphoenolpyruvate. ATP + Pyruvate + Orthophosphate <=> AMP + Phosphoenolpyruvate + Diphosphate (R00206, EC 2.7.9.1). Catalysed by pyruvate, orthophosphate dikinase: EXE57_04910.
(3) Phosphoenolpyruvate => Oxaloacetate. Reaction R00345. No gene is listed for this step.
  Alternative to steps 2-3: Pyruvate => Oxaloacetate. ATP + Pyruvate + HCO3- <=> ADP + Orthophosphate + Oxaloacetate (R00344, EC 6.4.1.1). Catalysed by pyruvate carboxylase: EXE57_06860.
(4) Oxaloacetate => (S)-Malate. (S)-Malate + NAD+ <=> Oxaloacetate + NADH + H+ (R00342, EC 1.1.1.37). Catalysed by malate dehydrogenase: EXE57_07280.
(5) (S)-Malate <=> Fumarate. (S)-Malate <=> Fumarate + H2O (R01082, EC 4.2.1.2). Catalysed by fumarate hydratase, class I: EXE57_16140; fumarate hydratase, class II: EXE57_16095.
(6) Fumarate <=> Succinate. Quinone + Succinate <=> Hydroquinone + Fumarate (R02164, EC 1.3.5.1). Catalysed by succinate dehydrogenase flavoprotein subunit: EXE57_07175, EXE57_07230; succinate dehydrogenase iron-sulfur subunit: EXE57_07170, EXE57_07235; succinate dehydrogenase cytochrome b subunit: EXE57_07225.
(7) Succinate => Succinyl-CoA. ATP + Succinate + CoA <=> ADP + Orthophosphate + Succinyl-CoA (R00405, EC 6.2.1.5). Catalysed by succinyl-CoA synthetase alpha subunit: sucD (EXE57_07320); succinyl-CoA synthetase beta subunit: sucC (EXE57_07325).
(8) Succinyl-CoA => 2-Oxoglutarate. 2 Reduced ferredoxin + Succinyl-CoA + CO2 + 2 H+ <=> 2 Oxidized ferredoxin + 2-Oxoglutarate + CoA (R01197, EC 1.2.7.11, 1.2.7.3). Catalysed by 2-oxoglutarate/2-oxoacid ferredoxin oxidoreductase subunit alpha: EXE57_09425; 2-oxoglutarate/2-oxoacid ferredoxin oxidoreductase subunit beta: EXE57_09430.
(9) 2-Oxoglutarate => Isocitrate. Isocitrate + NADP+ <=> 2-Oxoglutarate + CO2 + NADPH + H+ (R00267, EC 1.1.1.42). Catalysed by isocitrate dehydrogenase: EXE57_07270.
(10) Isocitrate => cis-Aconitate. Isocitrate <=> cis-Aconitate + H2O (R01900, EC 4.2.1.3). Catalysed by aconitate hydratase: acnA (EXE57_00865).
(11) cis-Aconitate => Citrate. Citrate <=> cis-Aconitate + H2O (R01325, EC 4.2.1.3). Catalysed by aconitate hydratase: acnA.
(12) Citrate => (3S)-Citryl-CoA. Reaction R01322. No gene is listed for this step.
(13) (3S)-Citryl-CoA => Oxaloacetate + Acetyl-CoA. Reaction R00354. No gene is listed for this step.

Further reactions:
  (S)-Methylmalonyl-CoA => (R)-Methylmalonyl-CoA. (R)-Methylmalonyl-CoA <=> (S)-Methylmalonyl-CoA (R02765, EC 5.1.99.1). Catalysed by methylmalonyl-CoA/ethylmalonyl-CoA epimerase: mce (EXE57_04970).
  (R)-Methylmalonyl-CoA <=> Succinyl-CoA (R00833, EC 5.4.99.2). Catalysed by methylmalonyl-CoA mutase: scpA (EXE57_07135), EXE57_07140.
  L-Malyl-CoA <=> Acetyl-CoA + Glyoxylate (R00473, EC 4.1.3.24). Catalysed by malyl-CoA/(S)-citramalyl-CoA lyase: EXE57_13540.
  Propanoyl-CoA => L-erythro-3-Methylmalyl-CoA. Propanoyl-CoA + Glyoxylate <=> L-erythro-3-Methylmalyl-CoA (R00934, EC 4.1.3.24). Catalysed by malyl-CoA/(S)-citramalyl-CoA lyase: EXE57_13540.
  (3S)-Citramalyl-CoA <=> Acetyl-CoA + Pyruvate (R00237, EC 4.1.3.25). Catalysed by malyl-CoA/(S)-citramalyl-CoA lyase: EXE57_13540.
  Acetoacetyl-CoA => Acetyl-CoA. 2 Acetyl-CoA <=> CoA + Acetoacetyl-CoA (R00238, EC 2.3.1.9). Catalysed by acetyl-CoA C-acetyltransferase: EXE57_01035, EXE57_04965, EXE57_12720, EXE57_17660.
  Formate + Tetrahydrofolate => 10-Formyltetrahydrofolate. Tetrahydrofolate + Formate + ATP <=> ADP + Orthophosphate + 10-Formyltetrahydrofolate (R00943, EC 6.3.4.3). Catalysed by formate--tetrahydrofolate ligase: EXE57_07195.
  10-Formyltetrahydrofolate => 5,10-Methenyltetrahydrofolate. 5,10-Methenyltetrahydrofolate + H2O <=> 10-Formyltetrahydrofolate + H+ (R01655, EC 3.5.4.9). Catalysed by methylenetetrahydrofolate dehydrogenase (NADP+) / methenyltetrahydrofolate cyclohydrolase: EXE57_07290.
  5,10-Methenyltetrahydrofolate => 5,10-Methylenetetrahydrofolate. 5,10-Methylenetetrahydrofolate + NADP+ <=> 5,10-Methenyltetrahydrofolate + NADPH (R01220, EC 1.5.1.5). Catalysed by methylenetetrahydrofolate dehydrogenase (NADP+) / methenyltetrahydrofolate cyclohydrolase: EXE57_07290.
  5,10-Methylenetetrahydrofolate => 5-Methyltetrahydrofolate. 5-Methyltetrahydrofolate + NAD+ <=> 5,10-Methylenetetrahydrofolate + NADH + H+ (R07168, EC 1.5.1.54). Catalysed by methylenetetrahydrofolate reductase (NADH): EXE57_00005, EXE57_07185.
  Acetate => Acetyl-CoA. ATP + Acetate + CoA <=> AMP + Diphosphate + Acetyl-CoA (R00235, EC 6.2.1.1). Catalysed by acetyl-CoA synthetase: acs (EXE57_10310).
